A KEGG organism pathway
Organism: Clostridium tetani 12124569 (Prokaryotes > Bacteria > Clostridia > Clostridium)
Genes are placed on KEGG's reference pathway by orthology. The organism may not use every step.

Interactions and regulation (reference wiring, genes placed by orthology):
BN906_01919 [ptsI] activates BN906_01393 [ptsH] by phosphorylation.
BN906_01393 [ptsH] activates the complex of BN906_00288 [ulaA] + BN906_00287 [ulaB] and BN906_00290 [ptsG] by phosphorylation.
BN906_00290 [ptsG] is linked to D-Glucose 6-phosphate (relation type not given).
The complex of BN906_00288 [ulaA] + BN906_00287 [ulaB] is linked to L-Ascorbate 6-phosphate (relation type not given).
D-Glucose/D-Glucoside is linked to BN906_00290 [ptsG] (relation type not given).
Ascorbate is linked to the complex of BN906_00288 [ulaA] + BN906_00287 [ulaB] (relation type not given).

Genes:
BN906_01919: phosphoenolpyruvate-protein phosphotransferase [K08483; EC 2.7.3.9]
BN906_01393: HPr family phosphocarrier protein [K02784]
BN906_00290: PTS system, glucose-specific IIABC component [K20118; EC 2.7.1.199]
BN906_00287: PTS system ascorbate-specific transportersubunits IICB [K02822; EC 2.7.1.194]
BN906_00288: PTS system ascorbate-specific transportersubunit IIC [K03475]

Name of this pathway: Phosphotransferase system (PTS) - Clostridium tetani 12124569
KEGG pathway ctet02060
Class: Environmental Information Processing > Membrane transport

The phosphoenolpyruvate (PEP)-dependent phosphotransferase system (PTS) is a major mechanism used by bacteria for uptake of carbohydrates, particularly hexoses, hexitols, and disaccharides, where the source of energy is from PEP. The PTS consists of two general components, enzyme I (EI) and histidine phosphocarrier protein (HPr), and of membrane-bound sugar specific permeases (enzymes II). Each enzyme II (EII) complex consists of one or two hydrophobic integral membrane domains (domains C and D) and two hydrophilic domains (domains A and B). EII complexes may exist as distinct proteins or as a single multidomain protein. The PTS catalyzes the uptake of carbohydrates and their conversion into their respective phosphoesters during transport. There are four successive phosphoryl transfers in the PTS. Initial autophosphorylation of EI, using PEP as a substrate, is followed by transfer of the phosphoryl group from EI to HPr. EIIA catalyzes the self-phosphoryl transfer from HPr after which the phosphoryl group is transferred to histidine or cysteine residues of EIIB. The sugar is transported through the membrane-bound EIIC and is phosphorylated by the appropriate sugar-specific EIIB.
